Menaquinone biosynthesis in Obesumbacterium proteus DSM 2777

Genome GCF_001586165.1 (Gammaproteobacteria); 9 of 12 orthologous groups present.

- MenF, Isochorismate synthase (COG1169; EC 5.4.4.2): DSM2777_RS17895 (WP_061554741.1, 441 aa)
  chorismate = isochorismate
- MenD, 2-succinyl-5-enolpyruvyl-6-hydroxy-3-cyclohexene-1-carboxylate synthase (COG1165; EC 2.2.1.9): DSM2777_RS17890 (WP_061554740.1, 559 aa)
  isochorismate + 2-oxoglutarate + H(+) = 5-enolpyruvoyl-6-hydroxy-2-succinyl-cyclohex-3-ene-1-carboxylate + CO2
- MenH, 2-succinyl-6-hydroxy-2,4-cyclohexadiene-1-carboxylate synthase (COG0596; EC 4.2.99.20): DSM2777_RS01350 (WP_237087812.1, 436 aa), DSM2777_RS04765 (WP_061553310.1, 259 aa), DSM2777_RS11835 (WP_061554055.1, 256 aa), DSM2777_RS15870 (WP_061554507.1, 269 aa), DSM2777_RS17885 (WP_237087856.1, 250 aa)
  5-enolpyruvoyl-6-hydroxy-2-succinyl-cyclohex-3-ene-1-carboxylate = (1R,6R)-6-hydroxy-2-succinyl-cyclohexa-2,4-diene-1-carboxylate + pyruvate
- MenC, O-succinylbenzoate synthase (COG1441; EC 4.2.1.113): DSM2777_RS17875 (WP_061554739.1, 323 aa)
  (1R,6R)-6-hydroxy-2-succinyl-cyclohexa-2,4-diene-1-carboxylate = 2-succinylbenzoate + H2O
- MenE/FadK, O-succinylbenzoic acid-CoA ligase (COG0318; EC 6.2.1.26): DSM2777_RS06095 (WP_061553437.1, 523 aa), DSM2777_RS09945 (WP_061555373.1, 561 aa), DSM2777_RS10305 (WP_071889892.1, 575 aa), DSM2777_RS17870 (WP_237087788.1, 461 aa), DSM2777_RS21555 (WP_061555119.1, 722 aa)
  2-succinylbenzoate + ATP + CoA = 2-succinylbenzoyl-CoA + AMP + diphosphate
- FadM, 1,4-dihydroxy-2-naphthoyl-CoA hydrolase (COG0824; EC 3.1.2.28): DSM2777_RS12180 (WP_122974894.1, 134 aa)
  1,4-dihydroxy-2-naphthoyl-CoA + H2O = 1,4-dihydroxy-2-naphthoate + CoA + H(+)
- MenA, 1,4-dihydroxy-2-naphthoate polyprenyltransferase (COG1575; EC 2.5.1.74): DSM2777_RS03375 (WP_046458888.1, 305 aa)
  an all-trans-polyprenyl diphosphate + 1,4-dihydroxy-2-naphthoate + H(+) = a 2-demethylmenaquinol + CO2 + diphosphate
- Add, 6-amino-6-deoxyfutalosine deaminase (COG1816; EC 3.5.4.40): DSM2777_RS06180 (WP_061553448.1, 371 aa), DSM2777_RS09040 (WP_061553760.1, 337 aa), DSM2777_RS16270 (WP_061554551.1, 333 aa)
  6-amino-6-deoxyfutalosine + H2O + H(+) = futalosine + NH4(+)
- MtnN, Futalosine hydrolase (COG0775; EC 3.2.2.26): DSM2777_RS20900 (WP_061555068.1, 233 aa)
  futalosine + H2O = dehypoxanthine futalosine + hypoxanthine
Not found in this genome: MenB (COG0447), MqnA (COG1427), MqnD (COG2107)
